Cysteine biosynthesis in Sulfurimicrobium lacus skT11

Genome GCF_011764585.1 (Betaproteobacteria); 4 of 8 orthologous groups present.

- MET3, Sulfate adenylyltransferase small subunit (COG2046; EC 2.7.7.4): SKTS_RS12880 (WP_173065645.1, 402 aa), SKTS_RS18480 (WP_173069450.1, 569 aa)
  sulfate + ATP + H(+) = adenosine 5'-phosphosulfate + diphosphate
- CysC, Adenylylsulfate kinase (COG0529; EC 2.7.1.25): SKTS_RS18480 (WP_173069450.1, 569 aa)
  adenosine 5'-phosphosulfate + ATP = 3'-phosphoadenylyl sulfate + ADP + H(+)
- CysE, Serine acetyltransferase (COG1045; EC 2.3.1.30): SKTS_RS07975 (WP_173062904.1, 250 aa)
  L-serine + acetyl-CoA = O-acetyl-L-serine + CoA
- CysK, Cysteine synthase (COG0031; EC 2.5.1.47): SKTS_RS03655 (WP_173060480.1, 295 aa)
  O-acetyl-L-serine + hydrogen sulfide = L-cysteine + acetate
Not found in this genome: CysN (COG2895), CysH (COG0175), CysJ (COG0369), CysI (COG0155)
